Pentose phosphate pathway in Aeromonas bestiarum
Subsystem of Aeromonas_bestiarum_S9_bc9_testmultiplegenomes (TheMEMOLab/SalmonMicrobialGenomeAtlas_SMGA), a genome-scale metabolic model of Aeromonas bestiarum. It holds 19 reactions and 18 genes.

1. Deoxyribokinase, EC 2.7.1.15
   ATP + 2-deoxy-D-ribose -> 2-deoxy-D-ribose 5-phosphate(2-) + ADP + H+  (cytosol)
   Genes: Aeromonas_bestiarum_S9_bc9__testmultiplegenomes.RAST.CDS.1302

2. 2-Deoxy-D-ribose-5-phosphate acetaldehyde-lyase
   2-deoxy-D-ribose 5-phosphate(2-) <-> Acetaldehyde + Glyceraldehyde 3-phosphate  (cytosol)
   Genes: Aeromonas_bestiarum_S9_bc9__testmultiplegenomes.RAST.CDS.4298 or Aeromonas_bestiarum_S9_bc9__testmultiplegenomes.RAST.CDS.2105

3. 2-dehydro-3-deoxy-D-gluconate-6-phosphate
   2-Dehydro-3-deoxy-D-gluconate 6-phosphate <-> Glyceraldehyde 3-phosphate + Pyruvate  (cytosol)
   Genes: Aeromonas_bestiarum_S9_bc9__testmultiplegenomes.RAST.CDS.3412

4. Transaldolase, EC 2.2.1.2
   Glyceraldehyde 3-phosphate + Sedoheptulose 7-phosphate <-> D-Erythrose 4-phosphate + D-Fructose 6-phosphate  (cytosol)
   Genes: Aeromonas_bestiarum_S9_bc9__testmultiplegenomes.RAST.CDS.337

5. Sedoheptulose 1,7-bisphosphate D-glyceraldehyde-3-phosphate-lyase, EC 4.1.2, 4.1.2.13
   Sedoheptulose 1,7-bisphosphate <-> Dihydroxyacetone phosphate + D-Erythrose 4-phosphate  (cytosol)
   Genes: Aeromonas_bestiarum_S9_bc9__testmultiplegenomes.RAST.CDS.2885

6. Transketolase, EC 2.2.1.1
   D-Erythrose 4-phosphate + D-xylulose 5-phosphate(2-) <-> D-Fructose 6-phosphate + Glyceraldehyde 3-phosphate  (cytosol)
   Genes: Aeromonas_bestiarum_S9_bc9__testmultiplegenomes.RAST.CDS.354

7. Transketolase, EC 2.2.1.1
   alpha-D-Ribose 5-phosphate + D-xylulose 5-phosphate(2-) <-> Glyceraldehyde 3-phosphate + Sedoheptulose 7-phosphate  (cytosol)
   Genes: Aeromonas_bestiarum_S9_bc9__testmultiplegenomes.RAST.CDS.354

8. ATPSedoheptulose 7-phosphate 1-phosphotransferase, EC 2.7.1, 2.7.1.11
   ATP + Sedoheptulose 7-phosphate -> ADP + H+ + Sedoheptulose 1,7-bisphosphate  (cytosol)
   Genes: Aeromonas_bestiarum_S9_bc9__testmultiplegenomes.RAST.CDS.1232

9. 2-Deoxy-D-Ribose 1-Phosphate 1, 5-Phosphomutase Ec:5.4.2.7
   2-Deoxy-D-ribose 1-phosphate <-> 2-deoxy-D-ribose 5-phosphate(2-)  (cytosol)
   Genes: Aeromonas_bestiarum_S9_bc9__testmultiplegenomes.RAST.CDS.4300

10. gluconokinase, EC 2.7.1.12
   ATP + D-gluconate -> 6-Phospho-D-gluconate + ADP + H+  (cytosol)
   Genes: Aeromonas_bestiarum_S9_bc9__testmultiplegenomes.RAST.CDS.3414

11. 6-phosphogluconate dehydratase, EC 4.2.1.12
   6-Phospho-D-gluconate -> 2-Dehydro-3-deoxy-D-gluconate 6-phosphate + H2O  (cytosol)
   Genes: Aeromonas_bestiarum_S9_bc9__testmultiplegenomes.RAST.CDS.3413

12. 6-Phosphogluconolactonase, EC 3.1.1.31
   6-phospho-D-glucono-1,5-lactone + H2O -> 6-Phospho-D-gluconate + H+  (cytosol)
   Genes: Aeromonas_bestiarum_S9_bc9__testmultiplegenomes.RAST.CDS.423

13. Phosphopentomutase, EC 5.4.2, 5.4.2.2, 5.4.2.7
   alpha-D-Ribose 1-phosphate <-> alpha-D-Ribose 5-phosphate  (cytosol)
   Genes: Aeromonas_bestiarum_S9_bc9__testmultiplegenomes.RAST.CDS.4300

14. Phosphoribosylpyrophosphate Synthetase, EC 2.7.6.1
   ATP + alpha-D-Ribose 5-phosphate <-> AMP + H+ + 5-Phospho-alpha-D-ribose 1-diphosphate  (cytosol)
   Genes: Aeromonas_bestiarum_S9_bc9__testmultiplegenomes.RAST.CDS.323

15. Ribose-5-Phosphate Isomerase, EC 5.3.1.6
   alpha-D-Ribose 5-phosphate <-> D-ribulose 5-phosphate(2-)  (cytosol)
   Genes: Aeromonas_bestiarum_S9_bc9__testmultiplegenomes.RAST.CDS.809 or Aeromonas_bestiarum_S9_bc9__testmultiplegenomes.RAST.CDS.810 or Aeromonas_bestiarum_S9_bc9__testmultiplegenomes.RAST.CDS.808

16. Ribulose 5-Phosphate 3-Epimerase, EC 5.1.3.1
   D-ribulose 5-phosphate(2-) <-> D-xylulose 5-phosphate(2-)  (cytosol)
   Genes: Aeromonas_bestiarum_S9_bc9__testmultiplegenomes.RAST.CDS.295

17. Ribokinase, EC 2.7.1.15
   ATP + D-ribose -> ADP + H+ + alpha-D-Ribose 5-phosphate  (cytosol)
   Genes: Aeromonas_bestiarum_S9_bc9__testmultiplegenomes.RAST.CDS.1302

18. D-Ribulokinase
   ATP + D-ribulose -> ADP + H+ + D-ribulose 5-phosphate(2-)  (cytosol)
   Genes: Aeromonas_bestiarum_S9_bc9__testmultiplegenomes.RAST.CDS.1086

19. L-ribulokinase (L-ribulose), EC 2.7.1.16
   ATP + L-Ribulose -> ADP + H+ + L-Ribulose 5-phosphate  (cytosol)
   Genes: Aeromonas_bestiarum_S9_bc9__testmultiplegenomes.RAST.CDS.1086